Organism: Bordetella genomosp. 5. Proteins placed by automatic annotation (unreviewed entries).

Sub-pathway: N(2)-acetyl-L-ornithine from L-glutamate
Step 1 of 4: amino-acid N-acetyltransferase (EC 2.3.1.1). Genes: argA (CAL25_13860, A0A261TIR5)
  L-glutamate + acetyl-CoA = N-acetyl-L-glutamate + CoA + H(+) [RHEA:24292]
Step 1 of 4: amino-acid N-acetyltransferase (EC 2.3.1.1); glutamate N-acetyltransferase (EC 2.3.1.35). Genes: argJ (CAL25_03520, A0A261U1W1)
  L-glutamate + acetyl-CoA = N-acetyl-L-glutamate + CoA + H(+) [RHEA:24292]
  N(2)-acetyl-L-ornithine + L-glutamate = N-acetyl-L-glutamate + L-ornithine [RHEA:15349]
Step 2 of 4: acetylglutamate kinase (EC 2.7.2.8). Genes: argB (CAL25_03075, A0A261U0K6)
  N-acetyl-L-glutamate + ATP = N-acetyl-L-glutamyl 5-phosphate + ADP [RHEA:14629]
Step 3 of 4: N-acetyl-gamma-glutamyl-phosphate reductase (EC 1.2.1.38). Genes: argC (CAL25_03915, A0A261U0Z7)
  N-acetyl-L-glutamate 5-semialdehyde + phosphate + NADP(+) = N-acetyl-L-glutamyl 5-phosphate + NADPH + H(+) [RHEA:21588]
Step 4 of 4: acetylornithine transaminase (EC 2.6.1.11). Genes: argD (CAL25_16745, A0A261TFP4), argD (CAL25_01340, A0A261TZI1)
  N(2)-acetyl-L-ornithine + 2-oxoglutarate = N-acetyl-L-glutamate 5-semialdehyde + L-glutamate [RHEA:18049]

Sub-pathway: carbamoyl phosphate from bicarbonate
Step 1 of 1: carbamoyl-phosphate synthase (glutamine-hydrolyzing) (EC 6.3.5.5). Genes: carA (CAL25_18975, A0A261TCF4)
  hydrogencarbonate + L-glutamine + 2 ATP + H2O = carbamoyl phosphate + L-glutamate + 2 ADP + phosphate + 2 H(+) [RHEA:18633]
  L-glutamine + H2O = L-glutamate + NH4(+) [RHEA:15889]
Step 1 of 1: carbamoyl-phosphate synthase (glutamine-hydrolyzing) (EC 6.3.5.5); carbamoyl-phosphate synthase (ammonia) (EC 6.3.4.16). Genes: carB (CAL25_18970, A0A261TAZ6)
  hydrogencarbonate + L-glutamine + 2 ATP + H2O = carbamoyl phosphate + L-glutamate + 2 ADP + phosphate + 2 H(+) [RHEA:18633]
  hydrogencarbonate + NH4(+) + 2 ATP = carbamoyl phosphate + 2 ADP + phosphate + 2 H(+) [RHEA:18029]

Sub-pathway: L-arginine from L-ornithine and carbamoyl phosphate
Step 1 of 3: ornithine carbamoyltransferase (EC 2.1.3.3). Genes: CAL25_16750 (A0A261THD8)
  carbamoyl phosphate + L-ornithine = L-citrulline + phosphate + H(+) [RHEA:19513]
Step 2 of 3: argininosuccinate synthase (EC 6.3.4.5). Genes: argG (CAL25_16755, A0A261TEG6)
  L-citrulline + L-aspartate + ATP = 2-(N(omega)-L-arginino)succinate + AMP + diphosphate + H(+) [RHEA:10932]
Step 3 of 3: argininosuccinate lyase (EC 4.3.2.1). Genes: argH (CAL25_23915, A0A261SZG4), CAL25_23315 (A0A261T2I8), argH (CAL25_07410, A0A261TWI7)
  2-(N(omega)-L-arginino)succinate = fumarate + L-arginine [RHEA:24020]

Pathway: L-arginine biosynthesis (amino-acid biosynthesis) in Bordetella genomosp. 5.
